# Cysteine and methionine metabolism - Devosia rhizosphaerae
KEGG pathway dri00270
Organism: Devosia rhizosphaerae (Prokaryotes > Bacteria > Alphaproteobacteria > Devosia)
Derived from the reference map by orthology, which does not show that the pathway is active here.
Only part of this genome's gene assignments is listed here.
Class: Metabolism > Amino acid metabolism

Cysteine and methionine are sulfur-containing amino acids. Cysteine is synthesized from serine through different pathways in different organism groups. In bacteria and plants, cysteine is converted from serine (via acetylserine) by transfer of hydrogen sulfide. In animals, methionine-derived homocysteine is used as sulfur source and its condensation product with serine (cystathionine) is converted to cysteine. Cysteine is metabolized to pyruvate in multiple routes. Methionine is an essential amino acid, which animals cannot synthesize. In bacteria and plants, methionine is synthesized from aspartate. S-Adenosylmethionine (SAM), synthesized from methionine and ATP, is a methyl group donor in many important transfer reactions including DNA methylation for regulation of gene expression. SAM may also be used to regenerate methionine in the methionine salvage pathway.

Methionine degradation (module M00035, partly present):
1) L-Methionine => S-Adenosyl-L-methionine. Orthophosphate + Diphosphate + S-Adenosyl-L-methionine <=> ATP + L-Methionine + H2O (R00177, EC 2.5.1.6). Catalysed by S-adenosylmethionine synthetase: metK (QOV41_00635).
2) S-Adenosyl-L-methionine => S-Adenosyl-L-homocysteine. Reaction R04858.
3) S-Adenosyl-L-homocysteine => L-Homocysteine. S-Adenosyl-L-homocysteine + H2O <=> Adenosine + L-Homocysteine (R00192, EC 3.13.2.1). Catalysed by adenosylhomocysteinase: ahcY (QOV41_19440).
4) L-Serine + L-Homocysteine => L-Cystathionine. Reaction R01290.

Further reactions:
- 5'-Methylthioadenosine => S-Methyl-5-thio-D-ribose 1-phosphate. 5'-Methylthioadenosine + Orthophosphate <=> Adenine + S-Methyl-5-thio-D-ribose 1-phosphate (R01402, EC 2.4.2.28). Catalysed by purine-nucleoside/S-methyl-5'-thioadenosine phosphorylase / adenosine deaminase: pgeF (QOV41_05750).
- L-Homoserine <=> O-Succinyl-L-homoserine. Succinyl-CoA + L-Homoserine <=> CoA + O-Succinyl-L-homoserine (R01777, EC 2.3.1.46). Catalysed by homoserine O-succinyltransferase/O-acetyltransferase: metA (QOV41_07810).
- L-Cystathionine => L-Homocysteine. L-Cystathionine + H2O <=> L-Homocysteine + Ammonia + Pyruvate (R01286, EC 4.4.1.13). Catalysed by cysteine-S-conjugate beta-lyase: metC (QOV41_10175).
- L-Homocysteine => L-Methionine. 5-Methyltetrahydrofolate + L-Homocysteine <=> Tetrahydrofolate + L-Methionine (R00946, EC 2.1.1.13). Catalysed by 5-methyltetrahydrofolate--homocysteine methyltransferase: metH (QOV41_10995).
- L-Serine <=> O-Acetyl-L-serine. L-Serine + Acetyl-CoA <=> O-Acetyl-L-serine + CoA (R00586, EC 2.3.1.30). Catalysed by serine O-acetyltransferase: cysE (QOV41_08280).
- L-Homoserine => O-Acetyl-L-homoserine. Acetyl-CoA + L-Homoserine <=> CoA + O-Acetyl-L-homoserine (R01776, EC 2.3.1.31). Catalysed by homoserine O-succinyltransferase/O-acetyltransferase: metA.
- O-Succinyl-L-homoserine => L-Homocysteine. O-Succinyl-L-homoserine + Hydrogen sulfide <=> L-Homocysteine + Succinate (R01288, EC 2.5.1.-). Catalysed by O-succinylhomoserine sulfhydrylase: metZ (QOV41_17370).
- L-Cysteine <=> Pyruvate. L-Cysteine + H2O <=> Hydrogen sulfide + Pyruvate + Ammonia (R00782, EC 4.4.1.13). Catalysed by cysteine-S-conjugate beta-lyase: metC.
- L-Cystine => Thiocysteine. L-Cystine + H2O <=> Pyruvate + Ammonia + Thiocysteine (R02408, EC 4.4.1.13). Catalysed by cysteine-S-conjugate beta-lyase: metC.
- 3-Phosphonooxypyruvate <=> 3-Phospho-D-glycerate. 3-Phospho-D-glycerate + NAD+ <=> 3-Phosphonooxypyruvate + NADH + H+ (R01513, EC 1.1.1.95). Catalysed by D-3-phosphoglycerate dehydrogenase / 2-oxoglutarate reductase: serA (QOV41_04720).
- (2R)-3-Sulfolactate <=> 3-Sulfopyruvate. (2R)-3-Sulfolactate + NAD+ <=> 3-Sulfopyruvate + NADH + H+ (R07136, EC 1.1.1.37). Catalysed by malate dehydrogenase: mdh (QOV41_05205).

Modules complete in this genome:
- Cysteine biosynthesis, serine => cysteine (M00021)
